EMBL GEMs Lachnoclostridium phytofermentans ISDg: genome-scale metabolic model of Lachnoclostridium phytofermentans ISDg
Built automatically with CarveMe from the RefSeq genome (Machado et al. 2018, PMID 30192979).

The model has 1392 reactions, 1040 metabolites and 711 genes. Metabolites by compartment: cytosol 704, extracellular space 174, periplasm 162.
The model file names no subsystems; reactions are grouped by the subsystem or pathway that their identifiers have in BiGG, VMH, KEGG or MetaCyc, so a group may be only a fragment of its pathway.

Subsystems (reactions, genes):
- Exchange and demand reactions: 176, 0
- Glycerophospholipid metabolism: 103, 19
- Cell Envelope Biosynthesis: 102, 36
- Nucleotide Salvage Pathway: 96, 56
- Alternate Carbon Metabolism: 92, 95
- Transport, Inner Membrane: 90, 57
- Cofactor and Prosthetic Group Biosynthesis: 89, 70
- Transport: 74, 95
- Transport, Outer Membrane Porin: 64, 3
- Inorganic Ion Transport and Metabolism: 32, 21
- Arginine and proline metabolism: 31, 21
- Transport, extracellular: 29, 16
- Tyrosine, Tryptophan, and Phenylalanine Metabolism: 22, 26
- Murein Recycling: 20, 13
- Purine and Pyrimidine Biosynthesis: 20, 21
- Membrane Lipid Metabolism: 18, 10
- Glycolysis / Gluconeogenesis: 18, 24
- Transport, Outer Membrane: 15, 2
- Valine, leucine, and isoleucine metabolism: 15, 13
- Methionine Metabolism: 15, 14
- Reactions with no subsystem: 14, 13
- Threonine and Lysine Metabolism: 12, 16
- Folate Metabolism: 11, 6
- Pentose phosphate pathway: 11, 10
- Pyruvate metabolism: 10, 18
- Cysteine Metabolism: 10, 14
- Histidine metabolism: 9, 12
- Glycine and Serine Metabolism: 9, 12
- Alanine and Aspartate Metabolism: 7, 8
- Nucleotides and nucleic acids: 6, 3
- Citric Acid Cycle: 6, 5
- Lysine metabolism: 6, 4
- Oxidative Phosphorylation: 6, 7
- Amino Acid Metabolism: 6, 5
- Energy Metabolism: 6, 10
- Xylan Metabolism: 6, 4
- Murein Biosynthesis: 6, 8
- Amino acids and related molecules: 5, 4
- Carbohydrates and related molecules: 5, 4
- Nitrogen metabolism: 5, 6
- NAD Metabolism: 5, 4
- Nucleotide Metabolism: 4, 4
- Methylglyoxal Metabolism: 4, 7
- Aromatic Compound degradation: 4, 1
- Pyrimidine metabolism: 4, 5
- Galactose metabolism: 4, 3
- Anaplerotic Reactions: 4, 4
- Lysine biosynthesis: 3, 1
- TCA cycle: 3, 2
- Glycerolipid metabolism: 3, 4
- Sulfur metabolism: 3, 1
- Starch metabolism: 3, 2
- Starch and sucrose metabolism: 3, 6
- Vitamins and Cofactor Biosynthesis: 3, 2
- Fatty Acid Metabolism: 3, 0
- Fructose and mannose metabolism: 3, 2
- Glyoxylate and dicarboxylate metabolism: 3, 2
- Nucleotides: 2, 3
- 1 2 Propanediol Catabolism: 2, 2
- Tryptophan metabolism: 2, 4
- Glycine, serine and threonine metabolism: 2, 2
- Folate biosynthesis: 2, 0
- Polyprenyl Metabolism: 2, 1
- Glutamate metabolism: 2, 3
- Glucan Metabolism: 2, 3
- Central Metabolism: 2, 3
- Laminarine Metabolism: 2, 3
- Biomass and maintenance functions: 2, 4
- Glycine, serine, alanine, and threonine metabolism: 2, 2
- Urea cycle and metabolism of amino groups: 1, 1
- Vitamins & Cofactor Biosynthesis: 1, 1
- Thiamine metabolism: 1, 0
- IMP Biosynthesis: 1, 0
- Phenylalanine, tyrosine and tryptophan biosynthesis: 1, 2
- Fatty acid synthesis: 1, 0
- Cellulose Metabolism: 1, 1
- Other Amino Acid Metabolism: 1, 1
- Purine metabolism: 1, 1
- One carbon pool by folate: 1, 1
- Glycogen Metabolism: 1, 1
- Calvin cycle/Pentose phosphate pathway: 1, 1
- Glutathione metabolism: 1, 2
- Nitrite metabolism: 1, 2
- Butanoate metabolism: 1, 1
- Citrate cycle (TCA cycle): 1, 1
- Nicotinate and nicotinamide metabolism: 1, 1
- Other: 1, 0
- Nitrate Reduction Pathway: 1, 0
- Aromatic Acid Breakdown: 1, 1
- Propanoate metabolism: 1, 2
- Vitamin B6 metabolism: 1, 1
- Raffinose Metabolism: 1, 1
- Alternate Carbon source: 1, 1
- Secondary transporters: 1, 0
- Glycogen and sucrose metabolism: 1, 0
- Oxidoreduction of electron transfer metabolites: 1, 1
- FUM transport: 1, 1
- Cofactor and Prosthetic Group Metabolism: 1, 4
- ATP-driven transport: 1, 5
- Aminosugar metabolism: 1, 1
- UREA CYCLE: 1, 7

Biomass reaction Biomass reaction: 0.000215957 10-Formyltetrahydrofolate + 0.497466 L-Alanine + 0.000215957 S-Adenosyl-L-methionine + 0.286451 L-Arginine + 0.233442 L-Asparagine + 0.233442 L-Aspartate + 52.4155 ATP + 0.00504062 Calcium + 0.00504062 Chloride + 0.000557809 Coenzyme A + 9.68419e-05 Co2+ + 0.129292 CTP + 0.000686609 Cu2+ + 0.0886878 L-Cysteine + 0.0253397 DATP + 0.0261638 DCTP + 0.0261638 DGTP + 0.0253397 DTTP + 0.000215957 Flavin adenine dinucleotide oxidized + 0.00650293 Fe2+ + 0.00756142 Fe3+ + 0.254849 L-Glutamine + 0.254849 L-Glutamate + 0.59329 Glycine + 0.208303 GTP + 47.0666 H2O + 0.0917461 L-Histidine + 0.281354 L-Isoleucine + 0.189029 Potassium + 0.436303 L-Leucine + 0.332324 L-Lysine + 0.148832 L-Methionine + 0.00840103 Magnesium + 0.000215957 5,10-Methylenetetrahydrofolate + 0.000669178 Mn2+ + 9.68419e-05 Menaquinol 8 + 0.00177318 Nicotinamide adenine dinucleotide + 0.000432883 Nicotinamide adenine dinucleotide phosphate + 0.179414 L-Phenylalanine + 0.214074 L-Proline + 0.000215957 Pyridoxal 5'-phosphate + 0.000215957 Riboflavin + 0.208977 L-Serine + 0.004201 Sulfate + 0.000215957 5,6,7,8-Tetrahydrofolate + 0.000215957 Thiamine diphosphate + 0.245675 L-Threonine + 0.0550478 L-Tryptophan + 0.133541 L-Tyrosine + 0.0968419 Undecaprenyl-diphospho-N-acetylmuramoyl-(N-acetylglucosamine)-L-ala-D-glu-meso-2,6-diaminopimeloyl-D-ala-D-ala + 0.139553 UTP + 0.409798 L-Valine + 0.000330231 Zinc => 52.2462 ADP + 52.2462 H+ + 52.242 Phosphate + 0.749462 Diphosphate